Organism: Galdieria sulphuraria
Source: MapMan bin assignment (Mercator4 X4, Ensembl Plants 39)

Genes assigned to this bin (1):
- Gasu_15110 (dihydrolipoamide dehydrogenase)

MapMan bin: Cellular respiration > tricarboxylic acid cycle > 2-oxoglutarate dehydrogenase complex > E3 component
Identifier: 2.3.4.3
Parent bin: Cellular respiration > tricarboxylic acid cycle > 2-oxoglutarate dehydrogenase complex
